MapMan bin: RNA biosynthesis > transcriptional regulation > transcription factor (ELF3)
Species: Lotus japonicus
Database: MapMan bin assignment (MapMan store resource 543)
Identifier: 15.5.27
Parent bin: RNA biosynthesis > transcriptional regulation

Genes assigned to this bin (2):
- lotjagi1g1v0365400
- lotjagi3g1v0429200
